# C5-Branched dibasic acid metabolism - Polaribacter sp. Q13
KEGG pathway polq00660
Organism: Polaribacter sp. Q13 (Prokaryotes > Bacteria > Bacteroidota > Polaribacter)
Genes are placed on KEGG's reference pathway by orthology. The organism may not use every step.
Class: Metabolism > Carbohydrate metabolism

Isoleucine biosynthesis, pyruvate => 2-oxobutanoate (module M00535, complete in this genome)
Step 1: Pyruvate => (R)-2-Methylmalate. Acetyl-CoA + Pyruvate + H2O <=> (R)-2-Methylmalate + CoA (R07399, EC 2.3.3.21). Catalysed by (R)-citramalate synthase: JOP69_17315.
Step 2: (R)-2-Methylmalate <=> 2-Methylmaleate. (R)-2-Methylmalate <=> 2-Methylmaleate + H2O (R03896, EC 4.2.1.35). Catalysed by 3-isopropylmalate/(R)-2-methylmalate dehydratase large subunit: leuC (JOP69_17300); 3-isopropylmalate/(R)-2-methylmalate dehydratase small subunit: leuD (JOP69_17310).
Step 3: 2-Methylmaleate <=> D-erythro-3-Methylmalate. 2-Methylmaleate + H2O <=> D-erythro-3-Methylmalate (R03898, EC 4.2.1.35). Catalysed by 3-isopropylmalate/(R)-2-methylmalate dehydratase large subunit: leuC; 3-isopropylmalate/(R)-2-methylmalate dehydratase small subunit: leuD.
Step 4: D-erythro-3-Methylmalate <=> 2-Oxobutanoate. 2-Oxobutanoate + CO2 + NADH + H+ <=> D-erythro-3-Methylmalate + NAD+ (R00994, EC 1.1.1.85). Catalysed by 3-isopropylmalate dehydrogenase: leuB (JOP69_10365), leuB (JOP69_17320).

Further reactions
* Pyruvate => (S)-2-Acetolactate. (S)-2-Acetolactate + CO2 <=> 2 Pyruvate (R00226, EC 2.2.1.6). Catalysed by acetolactate synthase I/II/III large subunit: JOP69_03140, ilvB (JOP69_10355); acetolactate synthase I/III small subunit: ilvN (JOP69_10350).
* (S)-2-Acetolactate => (R)-Acetoin. (S)-2-Acetolactate <=> (R)-Acetoin + CO2 (R02948, EC 4.1.1.5). Catalysed by acetolactate decarboxylase: budA (JOP69_03275).
* Itaconate <=> Itaconyl-CoA. ATP + Itaconate + CoA <=> ADP + Orthophosphate + Itaconyl-CoA (R02404, EC 6.2.1.5). Catalysed by succinyl-CoA synthetase alpha subunit: sucD (JOP69_02720); succinyl-CoA synthetase beta subunit: sucC (JOP69_06685).

Modules complete in this genome
* Isoleucine biosynthesis, pyruvate => 2-oxobutanoate (M00535)
